Spermidine biosynthesis in Nocardiopsis metallicus

Class: Amine and polyamine biosynthesis. Proteins placed by automatic annotation (unreviewed entries).

Sub-pathway: spermidine from putrescine
Step 1 of 1: spermidine synthase (EC 2.5.1.16). Genes: speE (HNR07_006198, A0A840WPY1)
  S-adenosyl 3-(methylsulfanyl)propylamine + putrescine = S-methyl-5'-thioadenosine + spermidine + H(+) [RHEA:12721]
